MapMan bin: Protein biosynthesis > ribosome biogenesis > rRNA biosynthesis > post-transcriptional rRNA modification > methylation > rRNA adenosine dimethylase (DIM1B)
Species: Arabidopsis thaliana
Database: MapMan bin assignment (MapMan store resource 532)
Identifier: 17.1.1.2.1.2
Parent bin: Protein biosynthesis > ribosome biogenesis > rRNA biosynthesis > post-transcriptional rRNA modification > methylation

Genes assigned to this bin (1):
- DIM1B (Ribosomal RNA adenine dimethylase family protein)
